Organism: Lolium perenne
Source: MapMan bin assignment (PLAZA 5.0)

Gamma-lyase (2):
V3.Lp_chr1_0G9896, V3.Lp_chr7_0.1G354

MapMan bin: Amino acid metabolism > degradation > methionine
Identifier: 4.2.9
Parent bin: Amino acid metabolism > degradation
Child terms with annotated genes: Amino acid metabolism > degradation > methionine > methionine gamma-lyase (2)
